Protein modification > S-glutathionylation > glutaredoxin
Miscanthus sinensis, MapMan bin assignment (PLAZA 5.0)

Identifier: 18.8.1
Parent bin: Protein modification > S-glutathionylation

Genes assigned to this bin (39):
Misin08G202300, Misin06G221500, Misin05G399900, Misin11G053100, Misin11G136900, Misin07G356400, Misin04G028200, Misin06G147200, Misin07G315700, MisinT450300, Misin07G425800, Misin14G106800, Misin17G087900, Misin17G241500, Misin05G154400, MisinT450400, Misin15G126900, MisinT113200, Misin14G106900, Misin05G154300, Misin12G143600, MisinT518100, MisinT556100, Misin15G126800, Misin15G126600,
Misin13G142000, Misin15G126700, Misin08G145500, MisinT314500, Misin16G228500, Misin05G034600, MisinT463500, Misin14G106400, Misin07G277600, Misin07G408400, Misin12G056500, MisinT546900, Misin18G214900, Misin06G147100
